A KEGG organism pathway
Organism: Kosakonia oryzae (Prokaryotes > Bacteria > Enterobacteria > Kosakonia)
Projected from a reference pathway through KEGG orthologs, so not all of it need apply to this organism.

Reaction sequence 1
Step 1: GTP => 2,5-Diamino-6-(5-phospho-D-ribosylamino)pyrimidin-4(3H)-one. GTP + 4 H2O <=> Formate + 2,5-Diamino-6-(5-phospho-D-ribosylamino)pyrimidin-4(3H)-one + 2 Orthophosphate (R00425, EC 3.5.4.25). Catalysed by GTP cyclohydrolase II: ribA (AWR26_11880).
Step 2: 2,5-Diamino-6-(5-phospho-D-ribosylamino)pyrimidin-4(3H)-one => 5-Amino-6-(5'-phosphoribosylamino)uracil. 2,5-Diamino-6-(5-phospho-D-ribosylamino)pyrimidin-4(3H)-one + H2O <=> 5-Amino-6-(5'-phosphoribosylamino)uracil + Ammonia (R03459, EC 3.5.4.26). Catalysed by diaminohydroxyphosphoribosylaminopyrimidine deaminase / 5-amino-6-(5-phosphoribosylamino)uracil reductase: ribD (AWR26_19375).
Step 3: 5-Amino-6-(5'-phosphoribosylamino)uracil => 5-Amino-6-(5'-phospho-D-ribitylamino)uracil. 5-Amino-6-(5'-phospho-D-ribitylamino)uracil + NADP+ <=> 5-Amino-6-(5'-phosphoribosylamino)uracil + NADPH + H+ (R03458, EC 1.1.1.193). Catalysed by diaminohydroxyphosphoribosylaminopyrimidine deaminase / 5-amino-6-(5-phosphoribosylamino)uracil reductase: ribD.
Step 4: 5-Amino-6-(5'-phospho-D-ribitylamino)uracil => 5-Amino-6-(1-D-ribitylamino)uracil. 5-Amino-6-(5'-phospho-D-ribitylamino)uracil + H2O <=> 5-Amino-6-(1-D-ribitylamino)uracil + Orthophosphate (R07280, EC 3.1.3.104). Catalysed by FMN hydrolase / 5-amino-6-(5-phospho-D-ribitylamino)uracil phosphatase: yigB (AWR26_24130).
Step 5: New starting compound: D-Ribulose 5-phosphate => L-3,4-Dihydroxybutan-2-one 4-phosphate. D-Ribulose 5-phosphate <=> L-3,4-Dihydroxybutan-2-one 4-phosphate + Formate (R07281, EC 4.1.99.12). Catalysed by 3,4-dihydroxy 2-butanone 4-phosphate synthase: ribB (AWR26_03210).
Step 6: 5-Amino-6-(1-D-ribitylamino)uracil + L-3,4-Dihydroxybutan-2-one 4-phosphate => 6,7-Dimethyl-8-(D-ribityl)lumazine. 5-Amino-6-(1-D-ribitylamino)uracil + L-3,4-Dihydroxybutan-2-one 4-phosphate <=> 6,7-Dimethyl-8-(D-ribityl)lumazine + 2 H2O + Orthophosphate (R04457, EC 2.5.1.78). Catalysed by 6,7-dimethyl-8-ribityllumazine synthase: ribE (AWR26_19370).
Step 7: 6,7-Dimethyl-8-(D-ribityl)lumazine => Riboflavin. 2 6,7-Dimethyl-8-(D-ribityl)lumazine <=> Riboflavin + 5-Amino-6-(1-D-ribitylamino)uracil (R00066, EC 2.5.1.9). Catalysed by riboflavin synthase: AWR26_14175.
Step 8: Riboflavin => FMN. ATP + Riboflavin <=> ADP + FMN (R00549, EC 2.7.1.26). Catalysed by riboflavin kinase / FMN adenylyltransferase: ribF (AWR26_21310).
Step 9: FMN => FAD. ATP + FMN <=> Diphosphate + FAD (R00161, EC 2.7.7.2). Catalysed by riboflavin kinase / FMN adenylyltransferase: ribF.

Further reactions
- FMN => Riboflavin. FMN + H2O <=> Riboflavin + Orthophosphate (R00548, EC 3.1.3.102, 3.1.3.2). Catalysed by acid phosphatase (class B): aphA (AWR26_23655); acid phosphatase (class A): AWR26_14925; FMN hydrolase / 5-amino-6-(5-phospho-D-ribitylamino)uracil phosphatase: yigB.
- Riboflavin => Reduced riboflavin. Reduced riboflavin + NADP+ <=> Riboflavin + NADPH + H+ (R05707, EC 1.5.1.41). Catalysed by NAD(P)H-flavin reductase: fre (AWR26_23965).
- FMN => Reduced FMN. Reduced FMN + NAD+ <=> FMN + NADH + H+ (R05705, EC 1.5.1.41). Catalysed by NAD(P)H-flavin reductase: fre.
- Dimethylallyl phosphate + Reduced FMN => Prenylated FMNH2. Dimethylallyl phosphate + Reduced FMN <=> Prenylated FMNH2 + Orthophosphate (R11225, EC 2.5.1.129). Catalysed by flavin prenyltransferase: AWR26_04205, AWR26_04805, AWR26_07940.
- FMN => Reduced FMN. Reduced FMN + NADP+ <=> FMN + NADPH + H+ (R05706, EC 1.5.1.38). Catalysed by FMN reductase: ssuE (AWR26_16300).
- Riboflavin => Reduced riboflavin. Reduced riboflavin + NAD+ <=> Riboflavin + NADH + H+ (R09750, EC 1.5.1.41). Catalysed by NAD(P)H-flavin reductase: fre.
- Dimethylallyl diphosphate => Dimethylallyl phosphate. Dimethylallyl diphosphate + H2O <=> Dimethylallyl phosphate + Orthophosphate (R12896, EC 3.6.1.-). Catalysed by ADP-ribose diphosphatase: nudF (AWR26_03255); phosphatase NudJ: AWR26_15245.
- Prenol => Dimethylallyl phosphate. Prenol + ATP <=> Dimethylallyl phosphate + ADP (R12897, EC 2.7.1.-). Catalysed by hydroxyethylthiazole kinase: thiM (AWR26_08750).

The pathway described above: Riboflavin metabolism - Kosakonia oryzae
KEGG pathway kor00740
Class: Metabolism > Metabolism of cofactors and vitamins

Modules complete in this genome
- Riboflavin biosynthesis, plants and bacteria, GTP => riboflavin/FMN/FAD (M00125)
